L-valine biosynthesis in Sphingopyxis terrae subsp. ummariensis

Class: Amino-acid biosynthesis. Proteins placed by automatic annotation (unreviewed entries).

Sub-pathway: L-valine from pyruvate
Step 1 of 4: acetolactate synthase (EC 2.2.1.6). Genes: SAMN06295984_0558 (A0A1Y6ELG1), SAMN06295984_0559 (A0A1Y6ELH1)
  2 pyruvate + H(+) = (2S)-2-acetolactate + CO2 [RHEA:25249]
Step 2 of 4: ketol-acid reductoisomerase (NADP(+)) (EC 1.1.1.86); ketol-acid reductoisomerase [NAD(P)(+)] (EC 1.1.1.383). Genes: ilvC (SAMN06295984_0560, A0A1Y6EFM4)
  (2R)-2,3-dihydroxy-3-methylbutanoate + NADP(+) = (2S)-2-acetolactate + NADPH + H(+) [RHEA:22068]
  (2R,3R)-2,3-dihydroxy-3-methylpentanoate + NADP(+) = (S)-2-ethyl-2-hydroxy-3-oxobutanoate + NADPH + H(+) [RHEA:13493]
Step 3 of 4: dihydroxy-acid dehydratase (EC 4.2.1.9). Genes: ilvD (SAMN06295984_0285, A0A1Y6EAB6)
  (2R,3R)-2,3-dihydroxy-3-methylpentanoate = (S)-3-methyl-2-oxopentanoate + H2O [RHEA:27694]
  (2R)-2,3-dihydroxy-3-methylbutanoate = 3-methyl-2-oxobutanoate + H2O [RHEA:24809]
Step 4 of 4: branched-chain-amino-acid transaminase (EC 2.6.1.42). Genes: SAMN06295984_2361 (A0A1Y6FTZ7)
  L-valine + 2-oxoglutarate = 3-methyl-2-oxobutanoate + L-glutamate [RHEA:24813]
  L-isoleucine + 2-oxoglutarate = (S)-3-methyl-2-oxopentanoate + L-glutamate [RHEA:24801]
  L-leucine + 2-oxoglutarate = 4-methyl-2-oxopentanoate + L-glutamate [RHEA:18321]
